MapMan bin: RNA processing > pre-mRNA splicing > spliceosome-associated non-snRNP MOS4-associated complex (MAC) > associated components > component SYF2
Species: Trifolium pratense
Database: MapMan bin assignment (PLAZA 5.0)
Identifier: 16.2.5.2.7
Parent bin: RNA processing > pre-mRNA splicing > spliceosome-associated non-snRNP MOS4-associated complex (MAC) > associated components

Genes assigned to this bin (1):
- TPR.G2421
